A KEGG organism pathway
Organism: Mycoplasma leachii PG50 (Prokaryotes > Bacteria > Mycoplasmatota > Mycoplasma)
Derived from the reference map by orthology, which does not show that the pathway is active here.

Reactions:
  D-Fructose 6-phosphate <=> D-Mannose 6-phosphate. D-Mannose 6-phosphate <=> D-Fructose 6-phosphate (R00772, EC 5.3.1.8). Catalysed by mannose-6-phosphate isomerase: MSB_A0488.
  D-Fructose 6-phosphate => D-Fructose 1,6-bisphosphate. ATP + D-Fructose 6-phosphate <=> ADP + D-Fructose 1,6-bisphosphate (R00756, EC 2.7.1.11). Catalysed by 6-phosphofructokinase 1: pfkA (MSB_A0268).
  D-Fructose 1,6-bisphosphate <=> D-Glyceraldehyde 3-phosphate. D-Fructose 1,6-bisphosphate <=> Glycerone phosphate + D-Glyceraldehyde 3-phosphate (R01068, EC 4.1.2.13). Catalysed by fructose-bisphosphate aldolase, class II: fba (MSB_A0184).
  D-Glyceraldehyde 3-phosphate <=> Glycerone phosphate (R01015, EC 5.3.1.1). Catalysed by triosephosphate isomerase (TIM): tpiA (MSB_A0781).
  D-Fructose 1-phosphate <=> Glycerone phosphate + D-Glyceraldehyde (R02568, EC 4.1.2.13). Catalysed by fructose-bisphosphate aldolase, class II: fba.
  D-Fructose 1-phosphate => D-Fructose 1,6-bisphosphate. ATP + D-Fructose 1-phosphate <=> ADP + D-Fructose 1,6-bisphosphate (R13203, EC 2.7.1.56). Catalysed by 1-phosphofructokinase: pfkB (MSB_A0910), MSB_A0627.
  D-Fructose => D-Fructose 1-phosphate. Protein N(pi)-phospho-L-histidine + D-Fructose <=> Protein histidine + D-Fructose 1-phosphate (R03232, EC 2.7.1.202). Catalysed by fructose PTS system EIIA component: MSB_A0899; fructose PTS system EIIBC or EIIC component: MSB_A0911.
  Sorbitol 6-phosphate <=> D-Fructose 6-phosphate. Sorbitol 6-phosphate + NAD+ <=> D-Fructose 6-phosphate + NADH + H+ (R07133, EC 1.1.1.140). Catalysed by sorbitol-6-phosphate 2-dehydrogenase: srlD (MSB_A0035).
  D-Allose 6-phosphate <=> D-Allulose 6-phosphate (R09030, EC 5.3.1.6). Catalysed by ribose 5-phosphate isomerase B: rpiB (MSB_A0123).
  D-Mannitol 1-phosphate <=> D-Fructose 6-phosphate. D-Mannitol 1-phosphate + NAD+ <=> D-Fructose 6-phosphate + NADH + H+ (R00758, EC 1.1.1.17). Catalysed by mannitol-1-phosphate 5-dehydrogenase: MSB_A0038.
  Mannitol => D-Mannitol 1-phosphate. Protein N(pi)-phospho-L-histidine + Mannitol <=> Protein histidine + D-Mannitol 1-phosphate (R02704, EC 2.7.1.197). Catalysed by mannitol PTS system EIIA component: MSB_A0472, MSB_A0036; mannitol PTS system EIICBA or EIICB component: MSB_A0034, MSB_A0471.

Name of this pathway: Fructose and mannose metabolism - Mycoplasma leachii PG50
KEGG pathway mlc00051
Class: Metabolism > Carbohydrate metabolism
